Organism: Candida albicans WO-1. Proteins placed by automatic annotation (unreviewed entries).

Sub-pathway: D-glucuronate from myo-inositol
Step 1 of 1: inositol oxygenase (EC 1.13.99.1). Genes: CAWG_04785 (C4YRS8)
  myo-inositol + O2 = D-glucuronate + H2O + H(+) [RHEA:23696]

Pathway: myo-inositol degradation into D-glucuronate (polyol metabolism) in Candida albicans WO-1.
